Acetyl-CoA biosynthesis in Auxenochlorella protothecoides

Class: Metabolic intermediate biosynthesis. Proteins placed by automatic annotation (unreviewed entries).

Sub-pathway: acetyl-CoA from acetate
Step 1 of 2: acetate kinase (EC 2.7.2.1). Genes: F751_4905 (A0A087SL08)
  acetate + ATP = acetyl phosphate + ADP [RHEA:11352]
